# Cell cycle organisation > mitosis and meiosis > chromosome segregation > centromere assembly and maintenance

Organism: Malus domestica
Source: MapMan bin assignment (PLAZA 5.0)

Cell cycle organisation > mitosis and meiosis > chromosome segregation > centromere assembly and maintenance > chromosome passenger complex (CPC) (9):
MD01G1016500 MD11G1030200 MD03G1024600 MD03G1025800 MD02G1200900 MD15G1334800 MD11G1029700 MD00G1168200 MD00G1168400

Cell cycle organisation > mitosis and meiosis > chromosome segregation > centromere assembly and maintenance > centromere maintenance factor (GIP) (2):
MD03G1113900 MD11G1133700

Cell cycle organisation > mitosis and meiosis > chromosome segregation > centromere assembly and maintenance > histone H3 variant (CENH3) (2):
MD03G1162100 MD07G1147400

Cell cycle organisation > mitosis and meiosis > chromosome segregation > centromere assembly and maintenance > CENH3-recruitment factor (KNL2/Mis18) (1):
- MD04G1124900

Identifier: 13.3.2.2
Parent bin: Cell cycle organisation > mitosis and meiosis > chromosome segregation
Child terms with annotated genes: Cell cycle organisation > mitosis and meiosis > chromosome segregation > centromere assembly and maintenance > chromosome passenger complex (CPC) (9); Cell cycle organisation > mitosis and meiosis > chromosome segregation > centromere assembly and maintenance > centromere maintenance factor (GIP) (2); Cell cycle organisation > mitosis and meiosis > chromosome segregation > centromere assembly and maintenance > histone H3 variant (CENH3) (2); Cell cycle organisation > mitosis and meiosis > chromosome segregation > centromere assembly and maintenance > CENH3-recruitment factor (KNL2/Mis18) (1)
